RNA degradation - Indicator indicator (greater honeyguide)
KEGG pathway iin03018
Organism: Indicator indicator (greater honeyguide) (Eukaryotes > Animals > Birds > other Telluraves)
The steps and any description are KEGG's general ones. This genome's genes are matched to them by orthology.
Only part of this genome's gene assignments is listed here.
Class: Genetic Information Processing > Folding, sorting and degradation

Interactions and regulation (reference wiring, genes placed by orthology):
Key: -> activation, -| inhibition, => induced expression, =| repressed expression, --- binding, -+- dissociation, ..> indirect effect, -/- lost interaction, ... state change.
PABPC1/PABPC4/128975035 [PABPC] -> CNOT7/CNOT8

Genes:
PFKL (128970877): 6-phosphofructokinase 1 [K00850; EC 2.7.1.11]
PFKP (128973699): 6-phosphofructokinase 1 [K00850; EC 2.7.1.11]
PNPT1 (128968902): polyribonucleotide nucleotidyltransferase [K00962; EC 2.7.7.8]
PARN (128974277): poly(A)-specific ribonuclease [K01148; EC 3.1.13.4]
HSPA9 (128973001): molecular chaperone DnaK [K04043]
HSPD1 (128967350): chaperonin GroEL [K04077; EC 5.6.1.7]
EXOSC1 (128968065): exosome complex component CSL4 [K07573]
CNOT7 (128968406): CCR4-NOT transcription complex subunit 7/8 [K12581]
CNOT8 (128972964): CCR4-NOT transcription complex subunit 7/8 [K12581]
EXOSC8 (128969124): exosome complex component RRP43 [K12586]
EXOSC6 (128979089): exosome complex component MTR3 [K12587]
EXOSC10 (128977338): exosome complex exonuclease RRP6 [K12591; EC 3.1.13.-]
MPHOSPH6 (128973446): M-phase phosphoprotein 6, animal type [K12593]
MTREX (128979831): ATP-dependent RNA helicase DOB1 [K12598; EC 5.6.2.6]
SKIC3 (128979969): superkiller protein 3 [K12600]
SKIC8 (128972115): WD repeat-containing protein 61 [K12602]
CNOT1 (128973532): CCR4-NOT transcription complex subunit 1 [K12604]
CNOT2 (128980847): CCR4-NOT transcription complex subunit 2 [K12605]
DDX6 (128977989): ATP-dependent RNA helicase DDX6/DHH1 [K12614; EC 5.6.2.7]
PATL1 (128973907): DNA topoisomerase 2-associated protein PAT1 [K12617]
XRN2 (128968832): 5'-3' exoribonuclease 2 [K12619; EC 3.1.13.-]
LSM3 (128971804): U6 snRNA-associated Sm-like protein LSm3 [K12622]
LSM4 (128978347): U6 snRNA-associated Sm-like protein LSm4 [K12623]
LSM5 (128969960): U6 snRNA-associated Sm-like protein LSm5 [K12624]
LSM6 (128975487): U6 snRNA-associated Sm-like protein LSm6 [K12625]
LSM7 (128978407): U6 snRNA-associated Sm-like protein LSm7 [K12626]
LSM8 (128981145): U6 snRNA-associated Sm-like protein LSm8 [K12627]
PABPC1 (128970443): polyadenylate-binding protein [K13126]
128975035: polyadenylate-binding protein [K13126]
PABPC4 (128977654): polyadenylate-binding protein [K13126]
